Complex: Predicted complex FAM149B1-TP53I3
Organism: Homo sapiens
Complex Portal accession: CPX-12091

Components:
- TP53I3 (Quinone oxidoreductase PIG3, UniProt Q53FA7)
- FAM149B1 (Primary cilium assembly protein FAM149B1, UniProt Q96BN6)

hu.MAP: huMAP3_05037.1
Evidence: machine learning method evidence used in automatic assertion (ECO:0008004)